Nitrogen metabolism in Sungouiella intermedia
Subsystem of Candida_intermedia (sint-GEM), a genome-scale metabolic model of Sungouiella intermedia. It holds 4 reactions and 4 genes.

reaction | equation | compartment | EC | gene rule | PMID
glutamate dehydrogenase (NAD) | H2O + L-glutamate + NAD -> 2-oxoglutarate + ammonium + H+ + NADH | cytoplasm | 1.4.1.2 | YDL215C | 14554197
glutamate dehydrogenase (NADP) | 2-oxoglutarate + ammonium + H+ + NADPH -> H2O + L-glutamate + NADP(+) | cytoplasm | 1.4.1.4 | YAL062W | -
glutamine synthetase | ammonium + ATP + L-glutamate -> ADP + H+ + L-glutamine + phosphate | cytoplasm | 6.3.1.2 | YPR035W | 9611819
glutamate synthase (NADH2) | 2-oxoglutarate + H+ + L-glutamine + NADH -> 2 L-glutamate + NAD | cytoplasm | 1.4.1.14 | YDL171C | 9657994